Organism: Amborella trichopoda
Source: MapMan bin assignment (PLAZA 5.0)

Genes assigned to this bin (1):
- ATR1152G043

MapMan bin: Photosynthesis > photophosphorylation > photosystem II > assembly > thylakoid biogenesis factor (CPSFL1)
Identifier: 1.1.1.3.25
Parent bin: Photosynthesis > photophosphorylation > photosystem II > assembly
